D-glucarate degradation in Acidovorax kalamii

Class: Carbohydrate acid metabolism. Proteins placed by automatic annotation (unreviewed entries).

Sub-pathway: 2,5-dioxopentanoate from D-glucarate
Step 1 of 2: glucarate dehydratase (EC 4.2.1.40). Genes: gudD (CBY09_06875, A0A235ER81)
  D-glucarate = 5-dehydro-4-deoxy-D-glucarate + H2O [RHEA:14573]
